LPS lipid A biosynthesis in Roseovarius atlanticus

Class: Bacterial outer membrane biogenesis. Proteins placed by automatic annotation (unreviewed entries).

Member: UDP-N-acetylglucosamine diphosphorylase (EC 2.7.7.23); glucosamine-1-phosphate N-acetyltransferase (EC 2.3.1.157). Genes: glmU (XM53_02555, A0A0T5P0D5)
  N-acetyl-alpha-D-glucosamine 1-phosphate + UTP + H(+) = UDP-N-acetyl-alpha-D-glucosamine + diphosphate [RHEA:13509]
  alpha-D-glucosamine 1-phosphate + acetyl-CoA = N-acetyl-alpha-D-glucosamine 1-phosphate + CoA + H(+) [RHEA:13725]
